Organism: Amylolactobacillus amylophilus DSM 20533 = JCM 1125. Proteins placed by automatic annotation (unreviewed entries).

Member: pyruvate, water dikinase (EC 2.7.9.2). Genes: FD40_GL001327 (A0A0R1YGY0)
  pyruvate + ATP + H2O = phosphoenolpyruvate + AMP + phosphate + 2 H(+) [RHEA:11364]
Member: glucose-6-phosphate isomerase (EC 5.3.1.9). Genes: pgi (FD40_GL000463, A0A0R1YKB0), pgi (LA20533_07215, A0A1L6XDK4)
  alpha-D-glucose 6-phosphate = beta-D-fructose 6-phosphate [RHEA:11816]
Member: triose-phosphate isomerase (EC 5.3.1.1). Genes: tpiA (FD40_GL000380, A0A0R1YTU8)
  D-glyceraldehyde 3-phosphate = dihydroxyacetone phosphate [RHEA:18585]
Other members. Genes: LA20533_05380 (A0A1L6XCM5), tpiA (LA20533_06800, A0A1L6XDB8)

Pathway: gluconeogenesis (carbohydrate biosynthesis) in Amylolactobacillus amylophilus DSM 20533 = JCM 1125.
